A KEGG organism pathway
Organism: Lactiplantibacillus plantarum JDM1 (Prokaryotes > Bacteria > Bacilli > Lactiplantibacillus)
Projected from a reference pathway through KEGG orthologs, so not all of it need apply to this organism.

Genes:
* JDM1_1277: aspartate racemase [K01779; EC 5.1.1.13]

This pathway is Nonribosomal peptide structures - Lactiplantibacillus plantarum JDM1.
KEGG pathway lpj01054
Class: Metabolism > Metabolism of terpenoids and polyketides
